CMP-3-deoxy-D-manno-octulosonate biosynthesis in Acinetobacter venetianus RAG-1 = CIP 110063

Class: Nucleotide-sugar biosynthesis. Proteins placed by automatic annotation (unreviewed entries).

Sub-pathway: CMP-3-deoxy-D-manno-octulosonate from 3-deoxy-D-manno-octulosonate and CTP
Step 1 of 1: 3-deoxy-manno-octulosonate cytidylyltransferase (EC 2.7.7.38). Genes: kdsB (F959_02098, N9A0G6)
  3-deoxy-alpha-D-manno-oct-2-ulosonate + CTP = CMP-3-deoxy-beta-D-manno-octulosonate + diphosphate [RHEA:23448]
